EMBL GEMs Atopobium fossor DSM 15642: Cofactor and Prosthetic Group Biosynthesis
Organism: Atopobium fossor DSM 15642
64 reactions and 43 genes.
The model file names no subsystems; reactions are grouped by the subsystem or pathway that their identifiers have in BiGG, VMH, KEGG or MetaCyc, so a group may be only a fragment of its pathway.

reaction | equation | compartment | EC | gene rule | PMID
4-amino-4-deoxychorismate synthase | Chorismate + L-Glutamine => 4-amino-4-deoxychorismate + L-Glutamate | cytosol | 2.6.1.85 | - | -
4-aminobenzoate synthase | 4-amino-4-deoxychorismate => 4-Aminobenzoate + H+ + Pyruvate | cytosol | 4.1.3.38 | WP_084522351.1 | -
Dihydropteroate synthase | 4-Aminobenzoate + 6-hydroxymethyl-dihydropterin pyrophosphate => Dihydropteroate + Diphosphate | cytosol | 2.5.1.15 | WP_028263529.1 | -
Dihydrofolate synthase | ATP + Dihydropteroate + L-Glutamate => ADP + 7,8-Dihydrofolate + H+ + Phosphate | cytosol | 6.3.2.17 | WP_028264068.1 | -
Dihydrofolate reductase | 7,8-Dihydrofolate + H+ + NADPH <=> NADP+ + 5,6,7,8-Tetrahydrofolate | cytosol | 1.5.1.3 | WP_028264085.1 | -
1-deoxy-D-xylulose 5-phosphate synthase | Glyceraldehyde 3-phosphate + H+ + Pyruvate => CO2 + 1-deoxy-D-xylulose 5-phosphate | cytosol | 2.2.1.7 | WP_028264071.1 | -
1-deoxy-D-xylulose reductoisomerase | 1-deoxy-D-xylulose 5-phosphate + H+ + NADPH => 2-C-methyl-D-erythritol 4-phosphate + NADP+ | cytosol | 1.1.1.267 | WP_028264273.1 | -
2-C-methyl-D-erythritol 4-phosphate cytidylyltransferase | 2-C-methyl-D-erythritol 4-phosphate + CTP + H+ => 4-(cytidine 5'-diphospho)-2-C-methyl-D-erythritol + Diphosphate | cytosol | 2.7.7.60 | WP_028263509.1 | -
4-(cytidine 5'-diphospho)-2-C-methyl-D-erythritol kinase | 4-(cytidine 5'-diphospho)-2-C-methyl-D-erythritol + ATP => 2-phospho-4-(cytidine 5'-diphospho)-2-C-methyl-D-erythritol + ADP + H+ | cytosol | 2.7.1.148 | WP_051353699.1 | -
2-C-methyl-D-erythritol 2,4-cyclodiphosphate synthase | 2-phospho-4-(cytidine 5'-diphospho)-2-C-methyl-D-erythritol => 2-C-methyl-D-erythritol 2,4-cyclodiphosphate + CMP | cytosol | 4.6.1.12 | WP_028263508.1 | -
2C-methyl-D-erythritol 2,4 cyclodiphosphate dehydratase | 2-C-methyl-D-erythritol 2,4-cyclodiphosphate + NADH => 1-hydroxy-2-methyl-2-(E)-butenyl 4-diphosphate + H2O + NAD+ | cytosol | - | WP_028264271.1 | -
1-hydroxy-2-methyl-2-(E)-butenyl 4-diphosphate reductase (dmpp) | H+ + 1-hydroxy-2-methyl-2-(E)-butenyl 4-diphosphate + NADH => Dimethylallyl diphosphate + H2O + NAD+ | cytosol | 1.17.1.2 | WP_028264262.1 or WP_028264506.1 | -
Dimethylallyltranstransferase | Dimethylallyl diphosphate + Isopentenyl diphosphate => Geranyl diphosphate + Diphosphate | cytosol | 2.5.1.1 | WP_051353673.1 | -
Geranyltranstransferase | Geranyl diphosphate + Isopentenyl diphosphate => Farnesyl diphosphate + Diphosphate | cytosol | 2.5.1.10 | WP_051353673.1 | -
Octaprenyl pyrophosphate synthase | Farnesyl diphosphate + 5 Isopentenyl diphosphate => All-trans-Octaprenyl diphosphate + 5 Diphosphate | cytosol | 2.5.1.90 | - | -
1,4-dihydroxy-2-naphthoate octaprenyltransferase | 1,4-Dihydroxy-2-naphthoate + All-trans-Octaprenyl diphosphate => 2-Demethylmenaquinone 8 + CO2 + H+ + Diphosphate | cytosol | - | - | -
S-adenosylmethione:2-demethylmenaquinone methyltransferase | 2-Demethylmenaquinone 8 + S-Adenosyl-L-methionine => S-Adenosyl-L-homocysteine + H+ + Menaquinone 8 | cytosol | - | - | -
Undecaprenyl diphosphate synthase | Farnesyl diphosphate + 8 Isopentenyl diphosphate => 8 Diphosphate + Undecaprenyl diphosphate | cytosol | 2.5.1, 2.5.1.31, 2.5.1. | WP_028264275.1 | -
1-hydroxy-2-methyl-2-(E)-butenyl 4-diphosphate reductase (ipdp) | H+ + 1-hydroxy-2-methyl-2-(E)-butenyl 4-diphosphate + NADH => H2O + Isopentenyl diphosphate + NAD+ | cytosol | 1.17.1.2 | WP_028264262.1 or WP_028264506.1 | -
Biotin synthase | Dethiobiotin + 2 Sulfur <=> Biotin + Hydrogen sulfide | cytosol | 2.8.1.6 | - | -
GDP diphosphokinase | ATP + GDP => AMP + H+ + Guanosine 3',5'-bis(diphosphate) | cytosol | 2.7.6.5 | WP_035425450.1 | -
Guanosine-3',5'-bis(diphosphate) 3'-diphosphatase | H2O + Guanosine 3',5'-bis(diphosphate) => GDP + Diphosphate | cytosol | 3.1.7.2 | WP_051353710.1 | -
Glutathione oxidoreductase | Oxidized glutathione + H+ + NADPH <=> 2 Reduced glutathione + NADP+ | cytosol | 1.8.1.7 | WP_028263835.1 | -
GTP cyclohydrolase I | GTP + H2O => 2-Amino-4-hydroxy-6-(erythro-1,2,3-trihydroxypropyl)dihydropteridine triphosphate + Formate + H+ | cytosol | 3.5.4.16 | WP_028264067.1 | -
Dihydroneopterin triphosphate pyrophosphatase | 2-Amino-4-hydroxy-6-(erythro-1,2,3-trihydroxypropyl)dihydropteridine triphosphate + H2O => Dihydroneopterin monophosphate + H+ + Diphosphate | cytosol | 3.6.1.67 | WP_028264088.1 or WP_028264515.1 or WP_084522269.1 | -
Dihydroneopterin monophosphate dephosphorylase | Dihydroneopterin monophosphate + H2O => Dihydroneopterin + Phosphate | cytosol | 3.6.1.- | WP_028264515.1 | -
Dihydroneopterin aldolase reversible | Dihydroneopterin <=> 6-hydroxymethyl dihydropterin + Glycolaldehyde | cytosol | 4.1.2.25 | WP_028263809.1 | -
6-hydroxymethyl-dihydropterin pyrophosphokinase | 6-hydroxymethyl dihydropterin + ATP => 6-hydroxymethyl-dihydropterin pyrophosphate + AMP + H+ | cytosol | 2.7.6.3 | - | -
GTP diphosphokinase | ATP + GTP => AMP + Guanosine 3'-diphosphate 5'-triphosphate + H+ | cytosol | 2.7.6.5 | WP_035425450.1 | -
Guanosine 3'-diphosphate 5'-triphosphate 3'-diphosphatase | Guanosine 3'-diphosphate 5'-triphosphate + H2O => GTP + Diphosphate | cytosol | 3.1.7.2 | WP_051353710.1 | -
NAD diphosphatase | H2O + NAD+ => AMP + 2 H+ + NMN | cytosol | 3.6.1.9 | WP_028263309.1 | -
Nicotinamide-nucleotide adenylyltransferase | ATP + H+ + NMN => NAD+ + Diphosphate | cytosol | 2.7.7.18 | - | -
NAD kinase | ATP + NAD+ => ADP + H+ + NADP+ | cytosol | 2.7.1.23 | WP_028264106.1 | -
NAD synthase (nh3) | ATP + Deamino-NAD+ + Ammonium => AMP + H+ + NAD+ + Diphosphate | cytosol | 6.3.1.5 | WP_028263784.1 | -
Nicotinamidase | H2O + Nicotinamide => Nicotinate + Ammonium | cytosol | 3.5.1.19 | WP_028264137.1 | -
Nicotinic acid mononucleotide pyrophosphorylase | ATP + H2O + Nicotinate + 5-Phospho-alpha-D-ribose 1-diphosphate => ADP + Nicotinate D-ribonucleotide + Phosphate + Diphosphate | cytosol | 6.3.4.21 | WP_028264030.1 | -
Naphthoate synthase | O-Succinylbenzoyl-CoA => CoA + 1,4-Dihydroxy-2-naphthoate | cytosol | 4.1.3.36 | - | -
Octanoate non-lipoylated apo domain ligase | ATP + H+ + Octanoate (n-C8:0) => AMP + Octanoate (protein bound) + Diphosphate | cytosol | - | - | -
Lipoate synthase | [4Fe-4S] iron-sulfur cluster + 2 S-Adenosyl-L-methionine + H+ + NAD+ + Octanoate (protein bound) => [2Fe-2S] iron-sulfur cluster + 2 5'-Deoxyadenosine + 2 Fe2+ + Lipoate (protein bound) + 2 L-Methionine + NADH | cytosol | - | - | -
Biotin synthase | [2Fe-2S] iron-sulfur cluster + S-Adenosyl-L-methionine + Dethiobiotin => [2Fe-1S] desulfurated iron-sulfur cluster + Biotin + 5'-Deoxyadenosine + H+ + L-Methionine | cytosol | - | - | -
ISC [2Fe-2S] regeneration | [2Fe-1S] desulfurated iron-sulfur cluster + IscS with bound sulfur + IscU scaffold protein => 4 H+ + IscS sulfur acceptor protein + IscU with bound [2Fe-2S] cluster | cytosol | - | WP_028264257.1 and WP_028264569.1 | -
ISC Cysteine desulfuration | L-Cysteine + IscS sulfur acceptor protein => L-Alanine + IscS with bound sulfur | cytosol | - | WP_028264257.1 | -
ISC [2Fe-2S] Synthesis II | FADH2 + 2 Fe2+ + 2 IscS with bound sulfur + IscU with bound [2Fe-2S] cluster => FAD + 6 H+ + 2 IscS sulfur acceptor protein + IscU with two bound [2Fe-2S] clusters | cytosol | - | - | -
ISC [4Fe-4S] Reduction | FADH2 + 2 H+ + IscU with two bound [2Fe-2S] clusters => FAD + IscU with bound [4Fe-4S] cluster | cytosol | - | WP_028264569.1 | -
ISC [4Fe-4S] Transfer | 4 H+ + IscU with bound [4Fe-4S] cluster => [4Fe-4S] iron-sulfur cluster + IscU scaffold protein | cytosol | - | - | -
5'-deoxyadenosine nuclosidase | 5'-Deoxyadenosine + H2O => 5'-deoxyribose + Adenine | cytosol | - | WP_028263356.1 | -
Pantothenate kinase | ATP + (R)-Pantothenate => D-4'-Phosphopantothenate + ADP + H+ | cytosol | 2.7.1.33 | WP_028263528.1 | -
Phosphopantothenate-cysteine ligase | D-4'-Phosphopantothenate + CTP + L-Cysteine => N-((R)-4-Phosphopantothenoyl)-L-cysteine + CMP + H+ + Diphosphate | cytosol | 6.3.2.5 | WP_028264255.1 | -
Phosphopantothenoylcysteine decarboxylase | N-((R)-4-Phosphopantothenoyl)-L-cysteine + H+ => CO2 + Pantetheine 4'-phosphate | cytosol | 4.1.1.36 | WP_028264255.1 | -
Pantetheine-phosphate adenylyltransferase | ATP + H+ + Pantetheine 4'-phosphate => Dephospho-CoA + Diphosphate | cytosol | 2.7.7.3 | WP_051353786.1 | -
Dephospho-CoA kinase | ATP + Dephospho-CoA => ADP + CoA + H+ | cytosol | 2.7.1.24 | WP_028264494.1 | -
Pyridoxamine kinase | ATP + Pyridoxamine => ADP + H+ + Pyridoxamine 5'-phosphate | cytosol | 2.7.1.35 | WP_028263574.1 | -
Pyridoxamine 5'-phosphate oxidase | H2O + O2 + Pyridoxamine 5'-phosphate => Hydrogen peroxide + Ammonium + Pyridoxal 5'-phosphate | cytosol | 1.4.3.5 | WP_028263777.1 | -
Pyridoxal 5-phosphate phosphatase | H2O + Pyridoxal 5'-phosphate => Phosphate + Pyridoxal | cytosol | 3.1.3.74 | WP_028263340.1 or WP_028263453.1 or WP_028263993.1 | -
Pyridoxal kinase | ATP + Pyridoxal => ADP + H+ + Pyridoxal 5'-phosphate | cytosol | 2.7.1.35 | WP_028263574.1 | -
Riboflavin kinase | ATP + Riboflavin => ADP + FMN + H+ | cytosol | 2.7.1.26 | WP_028263884.1 or WP_028264185.1 | -
FMN adenylyltransferase | ATP + FMN + H+ => FAD + Diphosphate | cytosol | 2.7.7.2 | WP_028264185.1 | -
FMN reductase | FMN + H+ + NADH => Reduced FMN + NAD+ | cytosol | 1.5.1.42 | WP_051353818.1 | -
Thiamine kinase | ATP + Thiamin => ADP + H+ + Thiamin monophosphate | cytosol | 2.7.1.89 | - | -
Thiamine-phosphate kinase | ATP + Thiamin monophosphate => ADP + Thiamine diphosphate | cytosol | 2.7.4.16 | - | -
4-Hydroxy-L-threonine kinase | 4-Hydroxy-L-threonine + ATP => ADP + H+ + O-Phospho-4-hydroxy-L-threonine | cytosol | 2.7.1 | - | -
4-Hydroxy-L-threonine synthase | H2O + O-Phospho-4-hydroxy-L-threonine => 4-Hydroxy-L-threonine + Phosphate | cytosol | 4.2.3.1 | WP_028264040.1 | -
Pyridoxine 5-phosphate phosphatase | H2O + Pyridoxine 5'-phosphate => Phosphate + Pyridoxine | cytosol | 3.1.3.74 | WP_028263453.1 or WP_028263993.1 | -
Pyridoxine kinase | ATP + Pyridoxine => ADP + H+ + Pyridoxine 5'-phosphate | cytosol | 2.7.1.35 | WP_028263574.1 | -

Genes: WP_028264040.1, WP_028263356.1, WP_084522351.1, WP_051353699.1, WP_028264085.1, WP_028264068.1, WP_028263809.1, WP_028263529.1, WP_051353673.1, WP_028264262.1, WP_028264506.1, WP_028264515.1, WP_028264088.1, WP_084522269.1, WP_028264494.1, WP_028264273.1, WP_028264071.1, WP_028264185.1, WP_051353818.1, WP_035425450.1, WP_051353710.1, WP_028263835.1, WP_028264067.1, WP_028264257.1, WP_028264569.1, WP_028264271.1, WP_028263508.1, WP_028263509.1, WP_028263309.1, WP_028264106.1, WP_028263784.1, WP_028264030.1, WP_028264137.1, WP_028263453.1, WP_028263993.1, WP_028263528.1, WP_028264255.1, WP_051353786.1, WP_028263777.1, WP_028263574.1, WP_028263340.1, WP_028263884.1, WP_028264275.1